# F7EX49
Organism: Rattus norvegicus (translated from human by orthology)
Evidence: text mining, prediction, high-throughput screens or automatic expansion of pathway diagrams; not curated as such by hand
Identifier: F7EX49

Text-mined or predicted regulation:
1. A6HC66 regulates transcription of F7EX49 [HTRIdb, PAZAR, DoRothEA confidence D; PMID 19828020]
2. Transcription factors without a cited paper, each regulates transcription of F7EX49: A0A8I5ZMQ8, E2f4, Egr1, Esr1, Fos, Foxa1, Gata2, Gata3, Mitf, Tfap2c [PAZAR, DoRothEA confidence D]